Organism: Arabidopsis thaliana
Source: MapMan bin assignment (Mercator4 X4, Ensembl Plants 39)

Genes assigned to this bin (4):
AT1G34110, AT4G26540, AT5G48940, AT5G56040

MapMan bin: Phytohormones > signalling peptides > NCRP (non-cysteine-rich-peptide) category > GLV/RGF/CLEL family > RGFR peptide receptor
Identifier: 11.10.1.8.2
Parent bin: Phytohormones > signalling peptides > NCRP (non-cysteine-rich-peptide) category > GLV/RGF/CLEL family
